EMBL GEMs Rosenbergiella nectarea 8N4: Carbohydrates and related molecules
Organism: Rosenbergiella nectarea 8N4
5 reactions and 2 genes.
The model file names no subsystems; reactions are grouped by the subsystem or pathway that their identifiers have in BiGG, VMH, KEGG or MetaCyc, so a group may be only a fragment of its pathway.

- H2O + NAD+ + Aminoacetaldehyde → Glycine + H+ + NADH in the cytosol. Aldehyde dehydrogenase  aminoacetaldehyde  NAD, no gene assigned.
- H2O + Cellobiose → 2 D-Glucose in the extracellular space. Beta glucosidase  cellobiose (EC 3.2.1.21, 3.2.1.74), encoded by WP_092671531.1.
- H2O + Alpha Methyl D glucoside → D-Glucose + Methanol in the extracellular space. Beta glucosidase  methyl alpha D glucoside (EC 3.2.1.21), encoded by WP_092671531.1.
- H2O + Beta Methylglucoside → D-Glucose + Methanol in the extracellular space. Beta glucosidase (EC 3.2.1.21), encoded by WP_092671531.1.
- H2O + Formamide → Formate + Ammonium in the cytosol. FORAMD (EC 3.5.1.49), encoded by WP_092678218.1.